Pentose and glucuronate interconversions - Limnobacter profundi
KEGG pathway limn00040
Organism: Limnobacter profundi (Prokaryotes > Bacteria > Betaproteobacteria > Limnobacter)
Genes are placed on KEGG's reference pathway by orthology. The organism may not use every step.
Class: Metabolism > Carbohydrate metabolism

Reactions
UDP-glucose <=> UDP-glucuronate. UDP-glucose + H2O + 2 NAD+ <=> UDP-glucuronate + 2 NADH + 2 H+ (R00286, EC 1.1.1.22). Catalysed by UDPglucose 6-dehydrogenase: HKT17_04510, HKT17_14015, HKT17_14120.
D-Glucose 1-phosphate => UDP-glucose. UTP + D-Glucose 1-phosphate <=> Diphosphate + UDP-glucose (R00289, EC 2.7.7.9). Catalysed by UTP--glucose-1-phosphate uridylyltransferase: galU (HKT17_07875).
D-Ribulose 5-phosphate <=> D-Xylulose 5-phosphate (R01529, EC 5.1.3.1). Catalysed by ribulose-phosphate 3-epimerase: rpe (HKT17_13120).
